Organism: Secale cereale
Source: MapMan bin assignment (PLAZA 5.0)

Genes assigned to this bin (5):
GWHGASIY014580, GWHGASIY024578, GWHGASIY001413, GWHGASIY000450, GWHGASIY024575

MapMan bin: RNA processing > RNA modification > histidine-tRNA maturation > histidine-tRNA guanylyltransferase (ICA)
Identifier: 16.5.10.1
Parent bin: RNA processing > RNA modification > histidine-tRNA maturation
